TCA cycle in Anatilimnocola aggregata ETA A8

Genome GCF_007747655.1 (Planctomycetota); 11 of 16 orthologous groups present.

- GltA, Citrate synthase (COG0372; EC 2.3.3.16): ETAA8_RS25975 (WP_202921279.1, 372 aa), ETAA8_RS33470 (WP_145099585.1, 440 aa)
- AcnA, Aconitase A (COG1048; EC 4.2.1.3): ETAA8_RS14590 (WP_145089414.1, 917 aa)
- IcdM, Isocitrate dehydrogenase (COG2838; EC 1.1.1.42): ETAA8_RS33690 (WP_145099717.1, 740 aa)
- LeuB, Isocitrate dehydrogenase (COG0473; EC 1.1.1.42): ETAA8_RS02765 (WP_145084547.1, 356 aa), ETAA8_RS23755 (WP_145094324.1, 352 aa)
- SucD, Succinyl-CoA synthetase, alpha subunit (COG0074; EC 6.2.1.5): ETAA8_RS21370 (WP_145093053.1, 293 aa)
- SucC, Succinyl-CoA synthetase, beta subunit (COG0045; EC 6.2.1.5): ETAA8_RS21375 (WP_145093055.1, 396 aa)
- SdhA, Succinate dehydrogenase, flavoprotein subunit (COG1053; EC 1.3.5.1): ETAA8_RS05185 (WP_145085879.1, 670 aa), ETAA8_RS19695 (WP_145092199.1, 499 aa)
- SdhB/FrdB, Succinate dehydrogenase, Fe-S protein subunit (COG0479; EC 1.3.5.1): ETAA8_RS04390 (WP_238397676.1, 305 aa), ETAA8_RS05180 (WP_145085876.1, 297 aa), ETAA8_RS19935 (WP_238397429.1, 305 aa)
- FumC, Fumarase hydratase, class II (COG0114; EC 4.2.1.2): ETAA8_RS21970 (WP_145093352.1, 474 aa)
- Mdh, Malate dehydrogenase (COG0039; EC 1.1.1.37): ETAA8_RS09900 (WP_145087863.1, 316 aa), ETAA8_RS14760 (WP_238397769.1, 317 aa), ETAA8_RS24305 (WP_145094619.1, 315 aa)
- AllD, Malate dehydrogenase (COG2055; EC 1.1.1.37): ETAA8_RS00260 (WP_145083161.1, 355 aa), ETAA8_RS16420 (WP_145090404.1, 351 aa)
Not found in this genome: AcnB (COG1049), Icd (COG0538), SucA (COG0567), TtdA (COG1951), FumA (COG1838)
